A KEGG organism pathway
Organism: Oceanirhabdus sp. W0125-5 (Prokaryotes > Bacteria > Clostridia > Oceanirhabdus)
Projected from a reference pathway through KEGG orthologs, so not all of it need apply to this organism.
Only part of this genome's gene assignments is listed here.

Reaction sequence 1 (genes listed for only part of it):
1) CO2 + D-Ribulose 1,5-bisphosphate => 3-Phospho-D-glycerate. Reaction R00024.
2) 3-Phospho-D-glycerate => 3-Phospho-D-glyceroyl phosphate. ATP + 3-Phospho-D-glycerate <=> ADP + 3-Phospho-D-glyceroyl phosphate (R01512, EC 2.7.2.3). Catalysed by phosphoglycerate kinase: OW730_08645.
3) 3-Phospho-D-glyceroyl phosphate => D-Glyceraldehyde 3-phosphate. D-Glyceraldehyde 3-phosphate + Orthophosphate + NAD+ <=> 3-Phospho-D-glyceroyl phosphate + NADH + H+ (R01061, EC 1.2.1.12, 1.2.1.59). Catalysed by glyceraldehyde 3-phosphate dehydrogenase (phosphorylating): gap (OW730_08640); glyceraldehyde-3-phosphate dehydrogenase (NAD(P)+) (phosphorylating): gap (OW730_23770). Alternatively: D-Glyceraldehyde 3-phosphate + Orthophosphate + NADP+ <=> 3-Phospho-D-glyceroyl phosphate + NADPH + H+ (R01063, EC 1.2.1.59). Catalysed by glyceraldehyde-3-phosphate dehydrogenase (NAD(P)+) (phosphorylating): gap.
4) D-Glyceraldehyde 3-phosphate <=> Glycerone phosphate (R01015, EC 5.3.1.1). Catalysed by triosephosphate isomerase (TIM): tpiA (OW730_08650).
5) D-Glyceraldehyde 3-phosphate + Glycerone phosphate => D-Fructose 1,6-bisphosphate. D-Fructose 1,6-bisphosphate <=> Glycerone phosphate + D-Glyceraldehyde 3-phosphate (R01068, EC 4.1.2.13). Catalysed by fructose-bisphosphate aldolase, class II: fba (OW730_08470), fbaA (OW730_19230).
6) D-Fructose 1,6-bisphosphate => D-Fructose 6-phosphate. D-Fructose 1,6-bisphosphate + H2O <=> D-Fructose 6-phosphate + Orthophosphate (R00762, EC 3.1.3.11). Catalysed by fructose-1,6-bisphosphatase III: OW730_01115.
7) D-Fructose 6-phosphate + D-Glyceraldehyde 3-phosphate <=> D-Erythrose 4-phosphate + D-Xylulose 5-phosphate (R01067, EC 2.2.1.1). Catalysed by transketolase: OW730_11170.
8) D-Erythrose 4-phosphate + Glycerone phosphate => Sedoheptulose 1,7-bisphosphate. Sedoheptulose 1,7-bisphosphate <=> Glycerone phosphate + D-Erythrose 4-phosphate (R01829, EC 4.1.2.13). Catalysed by fructose-bisphosphate aldolase, class II: fba, fbaA.
9) From the product of step 7: D-Erythrose 4-phosphate + D-Fructose 6-phosphate => Sedoheptulose 7-phosphate + D-Glyceraldehyde 3-phosphate. Sedoheptulose 7-phosphate + D-Glyceraldehyde 3-phosphate <=> D-Erythrose 4-phosphate + D-Fructose 6-phosphate (R08575, EC 2.2.1.2). Catalysed by transaldolase: fsa (OW730_01060).
10) From the product of step 8: Sedoheptulose 1,7-bisphosphate => Sedoheptulose 7-phosphate. Reaction R01845.
11) Sedoheptulose 7-phosphate + D-Glyceraldehyde 3-phosphate <=> D-Ribose 5-phosphate + D-Xylulose 5-phosphate (R01641, EC 2.2.1.1). Catalysed by transketolase: OW730_11170.
12) D-Ribose 5-phosphate <=> D-Ribulose 5-phosphate (R01056, EC 5.3.1.6). Catalysed by ribose 5-phosphate isomerase A: rpiA (OW730_24975); ribose 5-phosphate isomerase B: rpiB (OW730_06855).
13) From the product of step 11: D-Xylulose 5-phosphate => D-Ribulose 5-phosphate. D-Ribulose 5-phosphate <=> D-Xylulose 5-phosphate (R01529, EC 5.1.3.1). Catalysed by ribulose-phosphate 3-epimerase: rpe (OW730_13885).
14) D-Ribulose 5-phosphate => D-Ribulose 1,5-bisphosphate. Reaction R01523.

Further reactions:
  Pyruvate => Phosphoenolpyruvate. ATP + Pyruvate + Orthophosphate <=> AMP + Phosphoenolpyruvate + Diphosphate (R00206, EC 2.7.9.1). Catalysed by pyruvate, orthophosphate dikinase: ppdK (OW730_19010).
  Oxaloacetate => Phosphoenolpyruvate. ATP + Oxaloacetate <=> ADP + Phosphoenolpyruvate + CO2 (R00341, EC 4.1.1.49). Catalysed by phosphoenolpyruvate carboxykinase (ATP): pckA (OW730_08045).

Name of this pathway: Carbon fixation in photosynthetic organisms - Oceanirhabdus sp. W0125-5
KEGG pathway ocw00710
Class: Metabolism > Energy metabolism
